Organism: Flavimaricola marinus. Proteins placed by automatic annotation (unreviewed entries).

Sub-pathway: UMP from uracil
Step 1 of 1: uracil phosphoribosyltransferase (EC 2.4.2.9). Genes: upp (LOM8899_02929, A0A238LGV6)
  UMP + diphosphate = 5-phospho-alpha-D-ribose 1-diphosphate + uracil [RHEA:13017]

Pathway: UMP biosynthesis via salvage pathway (pyrimidine metabolism) in Flavimaricola marinus.
